Organism: Capsella rubella
Source: PlantRegMap
Method: promoter motif matches that lie in conserved elements or pass the FunTFBS conservation filter

Targets with a functional binding site (FunTFBS) (513):
Carubv10008345m.g, Carubv10014060m.g, Carubv10023985m.g, Carubv10009552m.g, Carubv10008224m.g, Carubv10023317m.g, Carubv10018311m.g, Carubv10005374m.g, Carubv10024520m.g, Carubv10016930m.g, Carubv10017472m.g, Carubv10010569m.g, Carubv10005885m.g, Carubv10024080m.g, Carubv10003488m.g, Carubv10025118m.g, Carubv10005376m.g, Carubv10028011m.g, Carubv10003260m.g, Carubv10001111m.g, Carubv10024199m.g, Carubv10004553m.g, Carubv10023439m.g, Carubv10016395m.g, Carubv10023811m.g,
Carubv10009365m.g, Carubv10015557m.g, Carubv10022633m.g, Carubv10006369m.g, Carubv10021643m.g, Carubv10026944m.g, Carubv10019339m.g, Carubv10021122m.g, Carubv10022353m.g, Carubv10023812m.g, Carubv10025840m.g, Carubv10003583m.g, Carubv10003474m.g, Carubv10008677m.g, Carubv10011620m.g, Carubv10004926m.g, Carubv10009726m.g, Carubv10004435m.g, Carubv10021003m.g, Carubv10009603m.g, Carubv10008204m.g, Carubv10002204m.g, Carubv10018735m.g, Carubv10004613m.g, Carubv10025999m.g,
Carubv10021515m.g, Carubv10021327m.g, Carubv10027042m.g, Carubv10014005m.g, Carubv10019955m.g, Carubv10018227m.g, Carubv10004480m.g, Carubv10014413m.g, Carubv10003503m.g, Carubv10005138m.g, Carubv10010277m.g, Carubv10025169m.g, Carubv10017946m.g, Carubv10014313m.g, Carubv10012955m.g, Carubv10028384m.g, Carubv10014042m.g, Carubv10024283m.g, Carubv10016932m.g, Carubv10010109m.g, Carubv10001017m.g, Carubv10022685m.g, Carubv10015042m.g, Carubv10026460m.g, Carubv10004561m.g,
Carubv10010647m.g, Carubv10009346m.g, Carubv10015242m.g, Carubv10001297m.g, Carubv10011102m.g, Carubv10013161m.g, Carubv10016927m.g, Carubv10009494m.g, Carubv10017729m.g, Carubv10026216m.g, Carubv10027752m.g, Carubv10008177m.g, Carubv10009556m.g, Carubv10019980m.g, Carubv10009674m.g, Carubv10001581m.g, Carubv10013058m.g, Carubv10010212m.g, Carubv10027359m.g, Carubv10000595m.g, Carubv10020854m.g, Carubv10026030m.g, Carubv10007006m.g, Carubv10010067m.g, Carubv10015814m.g,
Carubv10025522m.g, Carubv10023939m.g, Carubv10027123m.g, Carubv10020582m.g, Carubv10007090m.g, Carubv10012387m.g, Carubv10008638m.g, Carubv10005022m.g, Carubv10012347m.g, Carubv10004808m.g, Carubv10001949m.g, Carubv10002584m.g, Carubv10005961m.g, Carubv10023197m.g, Carubv10012389m.g, Carubv10013853m.g, Carubv10015407m.g, Carubv10017291m.g, Carubv10014557m.g, Carubv10023487m.g, Carubv10020671m.g, Carubv10015288m.g, Carubv10001966m.g, Carubv10008738m.g, Carubv10027038m.g,
Carubv10004718m.g, Carubv10018970m.g, Carubv10024628m.g, Carubv10000685m.g, Carubv10014692m.g, Carubv10025652m.g, Carubv10013296m.g, Carubv10006408m.g, Carubv10021074m.g, Carubv10009676m.g, Carubv10007414m.g, Carubv10019876m.g, Carubv10010285m.g, Carubv10012617m.g, Carubv10005901m.g, Carubv10021729m.g, Carubv10017220m.g, Carubv10012959m.g, Carubv10028158m.g, Carubv10001701m.g, Carubv10008142m.g, Carubv10008669m.g, Carubv10008624m.g, Carubv10011564m.g, Carubv10014843m.g,
Carubv10023027m.g, Carubv10008160m.g, Carubv10004542m.g, Carubv10018758m.g, Carubv10015202m.g, Carubv10013312m.g, Carubv10001355m.g, Carubv10004691m.g, Carubv10009653m.g, Carubv10022459m.g, Carubv10008933m.g, Carubv10005757m.g, Carubv10004258m.g, Carubv10004251m.g, Carubv10010297m.g, Carubv10005095m.g, Carubv10015850m.g, Carubv10013836m.g, Carubv10017720m.g, Carubv10010976m.g, Carubv10017776m.g, Carubv10011375m.g, Carubv10018632m.g, Carubv10016183m.g, Carubv10005979m.g,
Carubv10028590m.g, Carubv10023809m.g, Carubv10018599m.g, Carubv10000453m.g, Carubv10002289m.g, Carubv10019848m.g, Carubv10013754m.g, Carubv10017781m.g, Carubv10012945m.g, Carubv10026839m.g, Carubv10008568m.g, Carubv10025778m.g, Carubv10022482m.g, Carubv10001009m.g, Carubv10017732m.g, Carubv10020524m.g, Carubv10019485m.g, Carubv10022703m.g, Carubv10021938m.g, Carubv10026830m.g, Carubv10011417m.g, Carubv10020141m.g, Carubv10010213m.g, Carubv10015206m.g, Carubv10023195m.g,
Carubv10012022m.g, Carubv10014669m.g, Carubv10005416m.g, Carubv10004481m.g, Carubv10008678m.g, Carubv10013086m.g, Carubv10000184m.g, Carubv10026928m.g, Carubv10001137m.g, Carubv10023012m.g, Carubv10001383m.g, Carubv10014743m.g, Carubv10004835m.g, Carubv10020539m.g, Carubv10027811m.g, Carubv10001681m.g, Carubv10000054m.g, Carubv10000591m.g, Carubv10025784m.g, Carubv10014342m.g, Carubv10028020m.g, Carubv10027704m.g, Carubv10010598m.g, Carubv10015456m.g, Carubv10008736m.g,
Carubv10015865m.g, Carubv10002023m.g, Carubv10027071m.g, Carubv10013520m.g, Carubv10005760m.g, Carubv10002135m.g, Carubv10016634m.g, Carubv10026006m.g, Carubv10005103m.g, Carubv10004527m.g, Carubv10005424m.g, Carubv10021185m.g, Carubv10021088m.g, Carubv10004739m.g, Carubv10020581m.g, Carubv10026784m.g, Carubv10026754m.g, Carubv10009431m.g, Carubv10021070m.g, Carubv10013395m.g, Carubv10006827m.g, Carubv10027049m.g, Carubv10002408m.g, Carubv10011301m.g, Carubv10026312m.g,
Carubv10028031m.g, Carubv10005109m.g, Carubv10026249m.g, Carubv10020153m.g, Carubv10011970m.g, Carubv10027065m.g, Carubv10018761m.g, Carubv10018456m.g, Carubv10005612m.g, Carubv10012506m.g, Carubv10006180m.g, Carubv10000253m.g, Carubv10000515m.g, Carubv10022115m.g, Carubv10012856m.g, Carubv10013645m.g, Carubv10002757m.g, Carubv10010706m.g, Carubv10003108m.g, Carubv10026268m.g, Carubv10015059m.g, Carubv10026264m.g, Carubv10007753m.g, Carubv10021371m.g, Carubv10018204m.g,
Carubv10010337m.g, Carubv10021029m.g, Carubv10011733m.g, Carubv10009449m.g, Carubv10011451m.g, Carubv10027324m.g, Carubv10003041m.g, Carubv10006709m.g, Carubv10016837m.g, Carubv10009517m.g, Carubv10001024m.g, Carubv10010472m.g, Carubv10008943m.g, Carubv10020182m.g, Carubv10023338m.g, Carubv10026817m.g, Carubv10002234m.g, Carubv10026953m.g, Carubv10015501m.g, Carubv10009734m.g, Carubv10004693m.g, Carubv10026099m.g, Carubv10001437m.g, Carubv10011413m.g, Carubv10026035m.g,
Carubv10000279m.g, Carubv10011943m.g, Carubv10027195m.g, Carubv10004643m.g, Carubv10005561m.g, Carubv10014121m.g, Carubv10023207m.g, Carubv10012883m.g, Carubv10013284m.g, Carubv10027097m.g, Carubv10004938m.g, Carubv10008692m.g, Carubv10013669m.g, Carubv10001381m.g, Carubv10022532m.g, Carubv10012900m.g, Carubv10014076m.g, Carubv10009520m.g, Carubv10004591m.g, Carubv10017339m.g, Carubv10021695m.g, Carubv10011596m.g, Carubv10007043m.g, Carubv10017909m.g, Carubv10008328m.g,
Carubv10019957m.g, Carubv10000192m.g, Carubv10021049m.g, Carubv10014785m.g, Carubv10026717m.g, Carubv10024207m.g, Carubv10001718m.g, Carubv10009816m.g, Carubv10011053m.g, Carubv10007046m.g, Carubv10013658m.g, Carubv10018481m.g, Carubv10019359m.g, Carubv10002217m.g, Carubv10008756m.g, Carubv10019973m.g, Carubv10016422m.g, Carubv10027314m.g, Carubv10010239m.g, Carubv10012910m.g, Carubv10014666m.g, Carubv10006965m.g, Carubv10008685m.g, Carubv10009536m.g, Carubv10026542m.g,
Carubv10013771m.g, Carubv10004412m.g, Carubv10013340m.g, Carubv10010543m.g, Carubv10007623m.g, Carubv10004840m.g, Carubv10000237m.g, Carubv10023453m.g, Carubv10010893m.g, Carubv10004578m.g, Carubv10013898m.g, Carubv10015692m.g, Carubv10014747m.g, Carubv10023166m.g, Carubv10005241m.g, Carubv10023919m.g, Carubv10011162m.g, Carubv10027290m.g, Carubv10010027m.g, Carubv10023923m.g, Carubv10015867m.g, Carubv10008991m.g, Carubv10023099m.g, Carubv10001794m.g, Carubv10013988m.g,
Carubv10005640m.g, Carubv10015078m.g, Carubv10005779m.g, Carubv10014230m.g, Carubv10006996m.g, Carubv10009704m.g, Carubv10026867m.g, Carubv10028074m.g, Carubv10021053m.g, Carubv10028053m.g, Carubv10017034m.g, Carubv10027650m.g, Carubv10008948m.g, Carubv10012274m.g, Carubv10004859m.g, Carubv10017955m.g, Carubv10003322m.g, Carubv10010280m.g, Carubv10017705m.g, Carubv10026553m.g, Carubv10011849m.g, Carubv10015104m.g, Carubv10013487m.g, Carubv10000846m.g, Carubv10008732m.g,
Carubv10005460m.g, Carubv10017425m.g, Carubv10026217m.g, Carubv10012486m.g, Carubv10028173m.g, Carubv10019962m.g, Carubv10026310m.g, Carubv10013331m.g, Carubv10022902m.g, Carubv10016444m.g, Carubv10000128m.g, Carubv10025772m.g, Carubv10023177m.g, Carubv10025917m.g, Carubv10005667m.g, Carubv10010931m.g, Carubv10013048m.g, Carubv10005227m.g, Carubv10000044m.g, Carubv10002375m.g, Carubv10001195m.g, Carubv10026853m.g, Carubv10005300m.g, Carubv10008397m.g, Carubv10020532m.g,
Carubv10000236m.g, Carubv10018805m.g, Carubv10017436m.g, Carubv10003610m.g, Carubv10022522m.g, Carubv10002336m.g, Carubv10020362m.g, Carubv10016082m.g, Carubv10015331m.g, Carubv10028253m.g, Carubv10008159m.g, Carubv10001876m.g, Carubv10026922m.g, Carubv10023788m.g, Carubv10015756m.g, Carubv10020686m.g, Carubv10024739m.g, Carubv10009227m.g, Carubv10023624m.g, Carubv10005447m.g, Carubv10002752m.g, Carubv10025424m.g, Carubv10000205m.g, Carubv10003640m.g, Carubv10015962m.g,
Carubv10000336m.g, Carubv10003522m.g, Carubv10016013m.g, Carubv10001186m.g, Carubv10014398m.g, Carubv10008884m.g, Carubv10024434m.g, Carubv10023172m.g, Carubv10023243m.g, Carubv10002627m.g, Carubv10025232m.g, Carubv10006765m.g, Carubv10009342m.g, Carubv10017931m.g, Carubv10003094m.g, Carubv10018765m.g, Carubv10024477m.g, Carubv10000190m.g, Carubv10014552m.g, Carubv10020012m.g, Carubv10007387m.g, Carubv10012806m.g, Carubv10008285m.g, Carubv10001704m.g, Carubv10000355m.g,
Carubv10010995m.g, Carubv10021035m.g, Carubv10018901m.g, Carubv10003639m.g, Carubv10020834m.g, Carubv10003437m.g, Carubv10010031m.g, Carubv10011505m.g, Carubv10014791m.g, Carubv10004588m.g, Carubv10015215m.g, Carubv10015412m.g, Carubv10014790m.g, Carubv10027285m.g, Carubv10017513m.g, Carubv10020546m.g, Carubv10026756m.g, Carubv10002771m.g, Carubv10020297m.g, Carubv10008381m.g, Carubv10019936m.g, Carubv10004614m.g, Carubv10008086m.g, Carubv10020195m.g, Carubv10015321m.g,
Carubv10000312m.g, Carubv10000314m.g, Carubv10026888m.g, Carubv10005669m.g, Carubv10010322m.g, Carubv10023001m.g, Carubv10005360m.g, Carubv10009845m.g, Carubv10009891m.g, Carubv10023769m.g, Carubv10028583m.g, Carubv10008806m.g, Carubv10000488m.g

Targets with a motif in a conserved element (468):
Carubv10017919m.g, Carubv10003335m.g, Carubv10005311m.g, Carubv10013409m.g, Carubv10007050m.g, Carubv10019907m.g, Carubv10013779m.g, Carubv10004845m.g, Carubv10003767m.g, Carubv10003155m.g, Carubv10005098m.g, Carubv10021388m.g, Carubv10004494m.g, Carubv10003875m.g, Carubv10028283m.g, Carubv10009444m.g, Carubv10016008m.g, Carubv10017035m.g, Carubv10004425m.g, Carubv10014051m.g, Carubv10019939m.g, Carubv10010001m.g, Carubv10000802m.g, Carubv10000915m.g, Carubv10014664m.g,
Carubv10027393m.g, Carubv10006999m.g, Carubv10015983m.g, Carubv10028000m.g, Carubv10022326m.g, Carubv10018764m.g, Carubv10018353m.g, Carubv10027950m.g, Carubv10024861m.g, Carubv10004092m.g, Carubv10014880m.g, Carubv10026327m.g, Carubv10000600m.g, Carubv10005165m.g, Carubv10023474m.g, Carubv10000867m.g, Carubv10010834m.g, Carubv10009579m.g, Carubv10014435m.g, Carubv10009914m.g, Carubv10000299m.g, Carubv10018583m.g, Carubv10016808m.g, Carubv10014391m.g, Carubv10002166m.g,
Carubv10016923m.g, Carubv10005701m.g, Carubv10009126m.g, Carubv10011695m.g, Carubv10008363m.g, Carubv10025158m.g, Carubv10005751m.g, Carubv10023145m.g, Carubv10000155m.g, Carubv10010151m.g, Carubv10001469m.g, Carubv10023257m.g, Carubv10002245m.g, Carubv10001230m.g, Carubv10021563m.g, Carubv10022942m.g, Carubv10027824m.g, Carubv10022548m.g, Carubv10000313m.g, Carubv10021910m.g, Carubv10019659m.g, Carubv10022099m.g, Carubv10028332m.g, Carubv10026333m.g, Carubv10020820m.g,
Carubv10004523m.g, Carubv10023374m.g, Carubv10017083m.g, Carubv10002314m.g, Carubv10005975m.g, Carubv10027759m.g, Carubv10008695m.g, Carubv10010351m.g, Carubv10008235m.g, Carubv10022972m.g, Carubv10006342m.g, Carubv10005370m.g, Carubv10026288m.g, Carubv10013956m.g, Carubv10017609m.g, Carubv10022911m.g, Carubv10009786m.g, Carubv10026265m.g, Carubv10017114m.g, Carubv10022661m.g, Carubv10024427m.g, Carubv10007803m.g, Carubv10021944m.g, Carubv10003676m.g, Carubv10001586m.g,
Carubv10027553m.g, Carubv10026101m.g, Carubv10017542m.g, Carubv10025229m.g, Carubv10006092m.g, Carubv10001679m.g, Carubv10028600m.g, Carubv10013496m.g, Carubv10014795m.g, Carubv10000016m.g, Carubv10012912m.g, Carubv10013610m.g, Carubv10020208m.g, Carubv10021517m.g, Carubv10022806m.g, Carubv10024876m.g, Carubv10010293m.g, Carubv10004921m.g, Carubv10013173m.g, Carubv10012681m.g, Carubv10007274m.g, Carubv10026078m.g, Carubv10019444m.g, Carubv10028459m.g, Carubv10022178m.g,
Carubv10026695m.g, Carubv10026919m.g, Carubv10023936m.g, Carubv10025657m.g, Carubv10005571m.g, Carubv10025196m.g, Carubv10012278m.g, Carubv10022110m.g, Carubv10022963m.g, Carubv10021047m.g, Carubv10005342m.g, Carubv10022154m.g, Carubv10008479m.g, Carubv10002864m.g, Carubv10027156m.g, Carubv10019790m.g, Carubv10001174m.g, Carubv10005922m.g, Carubv10020612m.g, Carubv10016003m.g, Carubv10012842m.g, Carubv10026978m.g, Carubv10005607m.g, Carubv10001397m.g, Carubv10009583m.g,
Carubv10019809m.g, Carubv10009029m.g, Carubv10005763m.g, Carubv10014962m.g, Carubv10018719m.g, Carubv10023868m.g, Carubv10027550m.g, Carubv10003498m.g, Carubv10012415m.g, Carubv10027070m.g, Carubv10022650m.g, Carubv10025351m.g, Carubv10023568m.g, Carubv10018693m.g, Carubv10027069m.g, Carubv10027138m.g, Carubv10025911m.g, Carubv10028560m.g, Carubv10027753m.g, Carubv10016434m.g, Carubv10023665m.g, Carubv10016414m.g, Carubv10014499m.g, Carubv10022711m.g, Carubv10018157m.g,
Carubv10023908m.g, Carubv10001723m.g, Carubv10015934m.g, Carubv10000849m.g, Carubv10020403m.g, Carubv10001475m.g, Carubv10011107m.g, Carubv10023934m.g, Carubv10019035m.g, Carubv10013006m.g, Carubv10025723m.g, Carubv10022336m.g, Carubv10020179m.g, Carubv10003772m.g, Carubv10013941m.g, Carubv10019795m.g, Carubv10021504m.g, Carubv10003727m.g, Carubv10005838m.g, Carubv10010364m.g, Carubv10020097m.g, Carubv10004574m.g, Carubv10013994m.g, Carubv10005923m.g, Carubv10008714m.g,
Carubv10000472m.g, Carubv10007188m.g, Carubv10014589m.g, Carubv10010712m.g, Carubv10013565m.g, Carubv10000962m.g, Carubv10003310m.g, Carubv10000844m.g, Carubv10005474m.g, Carubv10015112m.g, Carubv10017279m.g, Carubv10011824m.g, Carubv10001899m.g, Carubv10020163m.g, Carubv10020007m.g, Carubv10011424m.g, Carubv10001147m.g, Carubv10005353m.g, Carubv10024545m.g, Carubv10013678m.g, Carubv10013674m.g, Carubv10026221m.g, Carubv10015283m.g, Carubv10009065m.g, Carubv10008114m.g,
Carubv10013035m.g, Carubv10018823m.g, Carubv10025755m.g, Carubv10025902m.g, Carubv10014321m.g, Carubv10024140m.g, Carubv10015088m.g, Carubv10015895m.g, Carubv10027046m.g, Carubv10026806m.g, Carubv10024424m.g, Carubv10004007m.g, Carubv10024165m.g, Carubv10012350m.g, Carubv10002362m.g, Carubv10015636m.g, Carubv10012209m.g, Carubv10007289m.g, Carubv10023608m.g, Carubv10019573m.g, Carubv10006971m.g, Carubv10005665m.g, Carubv10025189m.g, Carubv10023582m.g, Carubv10002287m.g,
Carubv10010957m.g, Carubv10017134m.g, Carubv10023275m.g, Carubv10013402m.g, Carubv10001934m.g, Carubv10005586m.g, Carubv10024388m.g, Carubv10007810m.g, Carubv10012073m.g, Carubv10026552m.g, Carubv10013344m.g, Carubv10014368m.g, Carubv10022423m.g, Carubv10021483m.g, Carubv10022393m.g, Carubv10020775m.g, Carubv10027096m.g, Carubv10016485m.g, Carubv10003440m.g, Carubv10010298m.g, Carubv10003280m.g, Carubv10011762m.g, Carubv10019042m.g, Carubv10001487m.g, Carubv10020842m.g,
Carubv10001198m.g, Carubv10025663m.g, Carubv10008576m.g, Carubv10001375m.g, Carubv10007212m.g, Carubv10021981m.g, Carubv10020120m.g, Carubv10001665m.g, Carubv10014223m.g, Carubv10026364m.g, Carubv10017394m.g, Carubv10001684m.g, Carubv10004244m.g, Carubv10020889m.g, Carubv10004810m.g, Carubv10011061m.g, Carubv10018124m.g, Carubv10014516m.g, Carubv10028496m.g, Carubv10016700m.g, Carubv10005631m.g, Carubv10012971m.g, Carubv10011803m.g, Carubv10023149m.g, Carubv10008371m.g,
Carubv10019440m.g, Carubv10012292m.g, Carubv10021386m.g, Carubv10004098m.g, Carubv10007866m.g, Carubv10023351m.g, Carubv10019982m.g, Carubv10001707m.g, Carubv10009028m.g, Carubv10009846m.g, Carubv10003443m.g, Carubv10020447m.g, Carubv10010773m.g, Carubv10026370m.g, Carubv10000774m.g, Carubv10022416m.g, Carubv10013259m.g, Carubv10001925m.g, Carubv10009998m.g, Carubv10017638m.g, Carubv10027178m.g, Carubv10011394m.g, Carubv10008892m.g, Carubv10025853m.g, Carubv10004121m.g,
Carubv10011099m.g, Carubv10001099m.g, Carubv10011691m.g, Carubv10005788m.g, Carubv10010694m.g, Carubv10006423m.g, Carubv10020755m.g, Carubv10027149m.g, Carubv10001807m.g, Carubv10022781m.g, Carubv10022831m.g, Carubv10009359m.g, Carubv10025680m.g, Carubv10027772m.g, Carubv10004640m.g, Carubv10024084m.g, Carubv10026381m.g, Carubv10004059m.g, Carubv10008551m.g, Carubv10027056m.g, Carubv10005058m.g, Carubv10012268m.g, Carubv10021075m.g, Carubv10007728m.g, Carubv10019752m.g,
Carubv10007141m.g, Carubv10008230m.g, Carubv10014751m.g, Carubv10020674m.g, Carubv10008181m.g, Carubv10013174m.g, Carubv10010356m.g, Carubv10020781m.g, Carubv10011018m.g, Carubv10025377m.g, Carubv10026172m.g, Carubv10011347m.g, Carubv10021935m.g, Carubv10000194m.g, Carubv10009943m.g, Carubv10023340m.g, Carubv10012982m.g, Carubv10000905m.g, Carubv10018385m.g, Carubv10017777m.g, Carubv10000189m.g, Carubv10014033m.g, Carubv10027197m.g, Carubv10000506m.g, Carubv10017077m.g,
Carubv10026684m.g, Carubv10022021m.g, Carubv10019002m.g, Carubv10019099m.g, Carubv10010917m.g, Carubv10006056m.g, Carubv10015580m.g, Carubv10010689m.g, Carubv10012453m.g, Carubv10022054m.g, Carubv10010052m.g, Carubv10005881m.g, Carubv10014236m.g, Carubv10008468m.g, Carubv10007849m.g, Carubv10013022m.g, Carubv10018606m.g, Carubv10010719m.g, Carubv10012687m.g, Carubv10009956m.g, Carubv10002373m.g, Carubv10027310m.g, Carubv10005489m.g, Carubv10001247m.g, Carubv10018819m.g,
Carubv10015270m.g, Carubv10013242m.g, Carubv10014583m.g, Carubv10008628m.g, Carubv10016492m.g, Carubv10018117m.g, Carubv10027289m.g, Carubv10002945m.g, Carubv10006197m.g, Carubv10000083m.g, Carubv10015255m.g, Carubv10001994m.g, Carubv10022225m.g, Carubv10016999m.g, Carubv10016080m.g, Carubv10007615m.g, Carubv10027585m.g, Carubv10023556m.g, Carubv10004189m.g, Carubv10009817m.g, Carubv10013257m.g, Carubv10012464m.g, Carubv10012335m.g, Carubv10013690m.g, Carubv10000728m.g,
Carubv10019496m.g, Carubv10024032m.g, Carubv10009458m.g, Carubv10012498m.g, Carubv10017980m.g, Carubv10009737m.g, Carubv10014873m.g, Carubv10000151m.g, Carubv10001749m.g, Carubv10013625m.g, Carubv10007634m.g, Carubv10012831m.g, Carubv10013121m.g, Carubv10018255m.g, Carubv10012869m.g, Carubv10027369m.g, Carubv10010862m.g, Carubv10015516m.g, Carubv10027099m.g, Carubv10014637m.g, Carubv10004971m.g, Carubv10012998m.g, Carubv10019656m.g, Carubv10022617m.g, Carubv10015336m.g,
Carubv10024331m.g, Carubv10012555m.g, Carubv10000817m.g, Carubv10026297m.g, Carubv10012441m.g, Carubv10008861m.g, Carubv10025491m.g, Carubv10004443m.g, Carubv10018199m.g, Carubv10000193m.g, Carubv10009410m.g, Carubv10012018m.g, Carubv10002403m.g, Carubv10007663m.g, Carubv10008743m.g, Carubv10026425m.g, Carubv10020284m.g, Carubv10027999m.g

Regulon: Carubv10025255m.g targets
